Organism: Arabidopsis thaliana
Source: MapMan bin assignment (MapMan store resource 532)

Genes assigned to this bin (1):
- AT3G52050 (5'-3' exonuclease family protein)

MapMan bin: Cell division > DNA replication > organelle machinery > RNA primer removal > mitochondrial RNA exonuclease
Identifier: 13.1.6.6.2
Parent bin: Cell division > DNA replication > organelle machinery > RNA primer removal
